A KEGG organism pathway
Organism: Neopusillimonas aestuarii (Prokaryotes > Bacteria > Betaproteobacteria > Neopusillimonas)
Projected from a reference pathway through KEGG orthologs, so not all of it need apply to this organism.
Only part of this genome's gene assignments is listed here.

## Reactions
- D-Glucose 1-phosphate => dTDP-glucose. dTTP + D-Glucose 1-phosphate <=> Diphosphate + dTDP-glucose (R02328, EC 2.7.7.24). Catalysed by glucose-1-phosphate thymidylyltransferase: rfbA (G9Q38_02125).
- dTDP-glucose => dTDP-4-oxo-6-deoxy-D-glucose. dTDP-glucose <=> dTDP-4-oxo-6-deoxy-D-glucose + H2O (R06513, EC 4.2.1.46). Catalysed by dTDP-glucose 4,6-dehydratase: rfbB (G9Q38_02550).

Name of this pathway: Acarbose and validamycin biosynthesis - Neopusillimonas aestuarii
KEGG pathway pud00525
Class: Metabolism > Biosynthesis of other secondary metabolites
